L-leucine biosynthesis in Neoundibacterium parvum

Class: Amino-acid biosynthesis. Proteins placed by automatic annotation (unreviewed entries).

Sub-pathway: L-leucine from 3-methyl-2-oxobutanoate
Step 1 of 4: 2-isopropylmalate synthase (EC 2.3.3.13). Genes: leuA (EJN92_01720, A0A3Q9BNA2), leuA (EJN92_21315, A0A3Q9BUU3)
  3-methyl-2-oxobutanoate + acetyl-CoA + H2O = (2S)-2-isopropylmalate + CoA + H(+) [RHEA:21524]
Step 2 of 4: 3-isopropylmalate dehydratase (EC 4.2.1.33). Genes: leuD (EJN92_01175, A0A3Q9BN35), leuC (EJN92_01185, A0A3S9HF90)
  (2R,3S)-3-isopropylmalate = (2S)-2-isopropylmalate [RHEA:32287]
Step 3 of 4: 3-isopropylmalate dehydrogenase (EC 1.1.1.85). Genes: leuB (EJN92_01170, A0A3Q9BN34)
  (2R,3S)-3-isopropylmalate + NAD(+) = 4-methyl-2-oxopentanoate + CO2 + NADH [RHEA:32271]
